Teichoic acid biosynthesis in Pediococcus claussenii ATCC BAA-344

Class: Cell wall biogenesis. Proteins placed by automatic annotation (unreviewed entries).

Member: N-acetylglucosaminyldiphosphoundecaprenol N-acetyl-beta-D-mannosaminyltransferase (EC 2.4.1.187). Genes: PECL_317 (G8PAS0)
  UDP-N-acetyl-alpha-D-mannosamine + N-acetyl-alpha-D-glucosaminyl-di-trans,octa-cis-undecaprenyl diphosphate = N-acetyl-beta-D-mannosaminyl-(1->4)-N-acetyl-alpha-D-glucosaminyl di-trans,octa-cis-undecaprenyl diphosphate + UDP + H(+) [RHEA:16053]
